L-methionine biosynthesis via de novo pathway in Streptomyces inhibens

Class: Amino-acid biosynthesis. Proteins placed by automatic annotation (unreviewed entries).

Sub-pathway: L-homoserine from L-aspartate
Step 1 of 3: aspartate kinase (EC 2.7.2.4). Genes: DY245_12905 (A0A371Q5K9)
  L-aspartate + ATP = 4-phospho-L-aspartate + ADP [RHEA:23776]
Step 2 of 3: aspartate-semialdehyde dehydrogenase (EC 1.2.1.11). Genes: asd (DY245_36825, A0A371PT59), asd (DY245_12900, A0A371Q5H7)
  L-aspartate 4-semialdehyde + phosphate + NADP(+) = 4-phospho-L-aspartate + NADPH + H(+) [RHEA:24284]
Step 3 of 3: homoserine dehydrogenase (EC 1.1.1.3). Genes: DY245_03740 (A0A371QA40)
  L-homoserine + NAD(+) = L-aspartate 4-semialdehyde + NADH + H(+) [RHEA:15757]
  L-homoserine + NADP(+) = L-aspartate 4-semialdehyde + NADPH + H(+) [RHEA:15761]

Sub-pathway: L-methionine from L-homocysteine (MetE route)
Step 1 of 1: 5-methyltetrahydropteroyltriglutamate--homocysteine S-methyltransferase (EC 2.1.1.14). Genes: metE (DY245_27040, A0A371PY72)
  5-methyltetrahydropteroyltri-L-glutamate + L-homocysteine = tetrahydropteroyltri-L-glutamate + L-methionine [RHEA:21196]

Sub-pathway: L-methionine from L-homocysteine (MetH route)
Step 1 of 1: methionine synthase (EC 2.1.1.13). Genes: metH (DY245_40710, A0A371PQW3)
  (6S)-5-methyl-5,6,7,8-tetrahydrofolate + L-homocysteine = (6S)-5,6,7,8-tetrahydrofolate + L-methionine [RHEA:11172]
